Protein sumoylation in Ignelater luminosus

Class: Protein modification. Proteins placed by automatic annotation (unreviewed entries).

Other members. Genes: ILUMI_10048 (A0A8K0CYN2), ILUMI_23678 (A0A8K0G1N9)
